Organism: Physcomitrium patens
Source: MapMan bin assignment (MapMan store resource 542)

Genes assigned to this bin (1):
- pp3c20_23570v3.1

MapMan bin: Cytoskeleton organisation > actin and tubulin folding > CCT chaperonin folding complex > subunit epsilon (CCT5)
Identifier: 20.3.1.5
Parent bin: Cytoskeleton organisation > actin and tubulin folding > CCT chaperonin folding complex
